L-lysine biosynthesis via DAP pathway in Streptomyces corynorhini

Class: Amino-acid biosynthesis. Proteins placed by automatic annotation (unreviewed entries).

Sub-pathway: (S)-tetrahydrodipicolinate from L-aspartate
Step 1 of 4: aspartate kinase (EC 2.7.2.4). Genes: DVH02_19885 (A0A370B9P7)
  L-aspartate + ATP = 4-phospho-L-aspartate + ADP [RHEA:23776]
Step 2 of 4: aspartate-semialdehyde dehydrogenase (EC 1.2.1.11). Genes: asd (DVH02_02100, A0A370BGC6)
  L-aspartate 4-semialdehyde + phosphate + NADP(+) = 4-phospho-L-aspartate + NADPH + H(+) [RHEA:24284]
Step 3 of 4: 4-hydroxy-tetrahydrodipicolinate synthase (EC 4.3.3.7). Genes: dapA (DVH02_13160, A0A370B7Y5)
  L-aspartate 4-semialdehyde + pyruvate = (2S,4S)-4-hydroxy-2,3,4,5-tetrahydrodipicolinate + H2O + H(+) [RHEA:34171]
Step 4 of 4: 4-hydroxy-tetrahydrodipicolinate reductase (EC 1.17.1.8). Genes: dapB (DVH02_13135, A0A370BDD1)
  (S)-2,3,4,5-tetrahydrodipicolinate + NAD(+) + H2O = (2S,4S)-4-hydroxy-2,3,4,5-tetrahydrodipicolinate + NADH + H(+) [RHEA:35323]
  (S)-2,3,4,5-tetrahydrodipicolinate + NADP(+) + H2O = (2S,4S)-4-hydroxy-2,3,4,5-tetrahydrodipicolinate + NADPH + H(+) [RHEA:35331]

Sub-pathway: LL-2,6-diaminopimelate from (S)-tetrahydrodipicolinate (succinylase route)
Step 1 of 3: 2,3,4,5-tetrahydropyridine-2,6-dicarboxylate N-succinyltransferase (EC 2.3.1.117). Genes: dapD (DVH02_33495, A0A370AT22)
  (S)-2,3,4,5-tetrahydrodipicolinate + succinyl-CoA + H2O = (S)-2-succinylamino-6-oxoheptanedioate + CoA [RHEA:17325]

Sub-pathway: DL-2,6-diaminopimelate from LL-2,6-diaminopimelate
Step 1 of 1: diaminopimelate epimerase (EC 5.1.1.7). Genes: dapF (DVH02_27035, A0A370B0K1)
  (2S,6S)-2,6-diaminopimelate = meso-2,6-diaminopimelate [RHEA:15393]

Sub-pathway: L-lysine from DL-2,6-diaminopimelate
Step 1 of 1: diaminopimelate decarboxylase (EC 4.1.1.20). Genes: lysA (DVH02_08855, A0A370BFA2)
  meso-2,6-diaminopimelate + H(+) = L-lysine + CO2 [RHEA:15101]
